L-histidine degradation into L-glutamate in Kangiella koreensis DSM 16069

Class: Amino-acid degradation. Proteins placed by automatic annotation (unreviewed entries).

Sub-pathway: N-formimidoyl-L-glutamate from L-histidine
Step 1 of 3: histidine ammonia-lyase (EC 4.3.1.3). Genes: hutH (Kkor_1533, C7RCF3)
  L-histidine = trans-urocanate + NH4(+) [RHEA:21232]
Step 2 of 3: urocanate hydratase (EC 4.2.1.49). Genes: hutU (Kkor_1532, C7RCF2)
  4-imidazolone-5-propanoate = trans-urocanate + H2O [RHEA:13101]
Step 3 of 3: imidazolonepropionase (EC 3.5.2.7). Genes: hutI (Kkor_1528, C7RCE8)
  4-imidazolone-5-propanoate + H2O = N-formimidoyl-L-glutamate [RHEA:23660]
